# Glycerophospholipid metabolism - Pseudomonas corrugata
KEGG pathway pcg00564
Organism: Pseudomonas corrugata (Prokaryotes > Bacteria > other Gammaproteobacteria > Pseudomonas)
Projected from a reference pathway through KEGG orthologs, so not all of it need apply to this organism.
Only part of this genome's gene assignments is listed here.
Class: Metabolism > Lipid metabolism

[Reactions]
  CDP-diacylglycerol => Phosphatidylserine. CDP-diacylglycerol + L-Serine <=> CMP + Phosphatidylserine (R01800, EC 2.7.8.8). Catalysed by CDP-diacylglycerol---serine O-phosphatidyltransferase: pssA (AXG94_01675).
  1,2-Diacyl-sn-glycerol => Phosphatidate. ATP + 1,2-Diacyl-sn-glycerol <=> ADP + Phosphatidate (R02240, EC 2.7.1.107). Catalysed by diacylglycerol kinase (ATP): AXG94_21570.
  sn-Glycerol 3-phosphate <=> Glycerone phosphate. sn-Glycerol 3-phosphate + FAD <=> Glycerone phosphate + FADH2 (R00848, EC 1.1.5.3). Catalysed by glycerol-3-phosphate dehydrogenase: glpD (AXG94_08965).
  sn-Glycerol 3-phosphate => 1-Acyl-sn-glycerol 3-phosphate. sn-Glycerol 3-phosphate + Acyl-CoA <=> 1-Acyl-sn-glycerol 3-phosphate + CoA (R00851, EC 2.3.1.15). Catalysed by glycerol-3-phosphate O-acyltransferase: AXG94_21110.
  Ethanolamine <=> Acetaldehyde. Ethanolamine <=> Acetaldehyde + Ammonia (R00749, EC 4.3.1.7). Catalysed by ethanolamine ammonia-lyase small subunit: AXG94_11760.
  Phosphatidylglycerophosphate => Phosphatidylglycerol. Phosphatidylglycerophosphate + H2O <=> Phosphatidylglycerol + Orthophosphate (R02029, EC 3.1.3.27). Catalysed by phosphatidylglycerophosphatase A: AXG94_12100.

[Other genes on the map]
  AXG94_13775: phosphorylcholine phosphatase [K21830; EC 3.1.3.75]

[Modules complete in this genome]
  Phosphatidylethanolamine (PE) biosynthesis, PA => PS => PE (M00093)
